Organism: Marchantia polymorpha
Source: MapMan bin assignment (PLAZA 5.0)

Subunit A (1):
Mapoly0011s0112

Subunit B (2):
Mapoly0093s0019, Mapoly0113s0041

Subunit C (1):
Mapoly0126s0013

Subunit D (1):
Mapoly0105s0055

Subunit E (2):
Mapoly0045s0035, Mapoly0157s0004

Subunit F (1):
Mapoly0079s0004

Subunit G (3):
Mapoly0030s0104 Mapoly0006s0191 Mapoly0188s0004

Subunit H (1):
Mapoly0102s0002

MapMan bin: Solute transport > primary active transport > V-type ATPase complex > peripheral V1 subcomplex
Identifier: 24.1.1.2
Parent bin: Solute transport > primary active transport > V-type ATPase complex
Child terms with annotated genes: Solute transport > primary active transport > V-type ATPase complex > peripheral V1 subcomplex > subunit A (1); Solute transport > primary active transport > V-type ATPase complex > peripheral V1 subcomplex > subunit B (2); Solute transport > primary active transport > V-type ATPase complex > peripheral V1 subcomplex > subunit C (1); Solute transport > primary active transport > V-type ATPase complex > peripheral V1 subcomplex > subunit D (1); Solute transport > primary active transport > V-type ATPase complex > peripheral V1 subcomplex > subunit E (2); Solute transport > primary active transport > V-type ATPase complex > peripheral V1 subcomplex > subunit F (1); Solute transport > primary active transport > V-type ATPase complex > peripheral V1 subcomplex > subunit G (3); Solute transport > primary active transport > V-type ATPase complex > peripheral V1 subcomplex > subunit H (1)
